Iron-sulfur cluster biosynthesis in Candidatus Pantoea soli

Class: Cofactor biosynthesis. Proteins placed by automatic annotation (unreviewed entries).

Member: cysteine desulfurase (EC 2.8.1.7). Genes: iscS (D8B20_12760, A0A518XF21)
  (sulfur carrier)-H + L-cysteine = (sulfur carrier)-SH + L-alanine [RHEA:43892]
